Biosynthesis of secondary metabolites in Tetrapisispora phaffii (part 4 of 7)
Subsystem of ecModel_batch_curated (Yeast-Species-GEMs, ec_Tetrapisispora_phaffii_GEM), a genome-scale metabolic model of Tetrapisispora phaffii. It holds 1084 reactions and 269 genes.

reaction | equation | compartment | EC | gene rule | PMID
DAG kinase (1-18:1, 2-18:1), ER membrane | diglyceride (1-18:1, 2-18:1) + CTP -> H+ + phosphatidate (1-18:1, 2-18:1) + CDP | endoplasmic reticulum membrane | 2.7.1.174 | G8BVM4_TETPH | -
ethanolaminephosphotransferase (1-18:1, 2-18:1), ER membrane | diglyceride (1-18:1, 2-18:1) + CDP-ethanolamine -> H+ + CMP + phosphatidylethanolamine (1-18:1, 2-18:1) | endoplasmic reticulum membrane | 2.7.8.1, 2.7.8.2 | G8BXL8_TETPH | -
PE methyltransferase (1-18:1, 2-18:1), ER membrane (arm) | S-adenosyl-L-methionine + phosphatidylethanolamine (1-18:1, 2-18:1) -> pmet_r_2495 | endoplasmic reticulum membrane | - | G8BUQ4_TETPH or G8BUV1_TETPH or G8BZJ2_TETPH | -
PE methyltransferase (1-18:1, 2-18:1), ER membrane (No1) | 3.9683e-05 prot_G8BUQ4 [cytoplasm] + pmet_r_2495 [endoplasmic reticulum membrane] -> H+ [endoplasmic reticulum membrane] + S-adenosyl-L-homocysteine [endoplasmic reticulum membrane] + phosphatidyl-N-methylethanolamine (1-18:1, 2-18:1) [endoplasmic reticulum membrane] | several | - | G8BUQ4_TETPH | -
phosphatidyl-N-methylethanolamine methyltransferase (1-18:1, 2-18:1), ER membrane (No1) | S-adenosyl-L-methionine [endoplasmic reticulum membrane] + phosphatidyl-N-methylethanolamine (1-18:1, 2-18:1) [endoplasmic reticulum membrane] + 3.9683e-05 prot_G8BUQ4 [cytoplasm] -> H+ [endoplasmic reticulum membrane] + S-adenosyl-L-homocysteine [endoplasmic reticulum membrane] + phosphatidyl-N,N-dimethylethanolamine (1-18:1, 2-18:1) [endoplasmic reticulum membrane] | several | - | G8BUQ4_TETPH | -
phosphatidyl-N,N-dimethylethanolamine methyltransferase (1-18:1, 2-18:1), ER membrane (No1) | S-adenosyl-L-methionine [endoplasmic reticulum membrane] + phosphatidyl-N,N-dimethylethanolamine (1-18:1, 2-18:1) [endoplasmic reticulum membrane] + 3.9683e-05 prot_G8BUQ4 [cytoplasm] -> H+ [endoplasmic reticulum membrane] + S-adenosyl-L-homocysteine [endoplasmic reticulum membrane] + phosphatidylcholine (1-18:1, 2-18:1) [endoplasmic reticulum membrane] | several | - | G8BUQ4_TETPH | -
PE methyltransferase (1-18:1, 2-18:1), ER membrane (No2) | 9.7012e-06 prot_G8BUV1 [cytoplasm] + pmet_r_2495 [endoplasmic reticulum membrane] -> H+ [endoplasmic reticulum membrane] + S-adenosyl-L-homocysteine [endoplasmic reticulum membrane] + phosphatidyl-N-methylethanolamine (1-18:1, 2-18:1) [endoplasmic reticulum membrane] | several | - | G8BUV1_TETPH | -
PE methyltransferase (1-18:1, 2-18:1), ER membrane (No3) | 9.7012e-06 prot_G8BZJ2 [cytoplasm] + pmet_r_2495 [endoplasmic reticulum membrane] -> H+ [endoplasmic reticulum membrane] + S-adenosyl-L-homocysteine [endoplasmic reticulum membrane] + phosphatidyl-N-methylethanolamine (1-18:1, 2-18:1) [endoplasmic reticulum membrane] | several | - | G8BZJ2_TETPH | -
cholinephosphotransferase (1-18:1, 2-18:1), ER membrane | diglyceride (1-18:1, 2-18:1) + CDP-choline -> H+ + CMP + phosphatidylcholine (1-18:1, 2-18:1) | endoplasmic reticulum membrane | 2.7.8.1, 2.7.8.2 | G8BXL8_TETPH | -
PS synthase (1-18:1, 2-18:1), ER membrane (No1) | CDP-diacylglycerol (1-18:1, 2-18:1) [endoplasmic reticulum membrane] + L-serine [endoplasmic reticulum membrane] + 0.00017921 prot_G8BP24 [cytoplasm] -> H+ [endoplasmic reticulum membrane] + CMP [endoplasmic reticulum membrane] + phosphatidyl-L-serine (1-18:1, 2-18:1) [endoplasmic reticulum membrane] | several | - | G8BP24_TETPH | -
PS synthase (1-18:0, 2-18:1), ER membrane (No1) | CDP-diacylglycerol (1-18:0, 2-18:1) [endoplasmic reticulum membrane] + L-serine [endoplasmic reticulum membrane] + 0.00017921 prot_G8BP24 [cytoplasm] -> H+ [endoplasmic reticulum membrane] + CMP [endoplasmic reticulum membrane] + phosphatidyl-L-serine (1-18:0, 2-18:1) [endoplasmic reticulum membrane] | several | - | G8BP24_TETPH | -
PS synthase (1-16:1, 2-18:1), ER membrane (No1) | CDP-diacylglycerol (1-16:1, 2-18:1) [endoplasmic reticulum membrane] + L-serine [endoplasmic reticulum membrane] + 0.00017921 prot_G8BP24 [cytoplasm] -> H+ [endoplasmic reticulum membrane] + CMP [endoplasmic reticulum membrane] + phosphatidyl-L-serine (1-16:1, 2-18:1) [endoplasmic reticulum membrane] | several | - | G8BP24_TETPH | -
PS synthase (1-16:0, 2-18:1), ER membrane (No1) | CDP-diacylglycerol (1-16:0, 2-18:1) [endoplasmic reticulum membrane] + L-serine [endoplasmic reticulum membrane] + 0.00017921 prot_G8BP24 [cytoplasm] -> H+ [endoplasmic reticulum membrane] + CMP [endoplasmic reticulum membrane] + phosphatidyl-L-serine (1-16:0, 2-18:1) [endoplasmic reticulum membrane] | several | - | G8BP24_TETPH | -
PS synthase (1-18:1, 2-16:1), ER membrane (No1) | CDP-diacylglycerol (1-18:1, 2-16:1) [endoplasmic reticulum membrane] + L-serine [endoplasmic reticulum membrane] + 0.00017921 prot_G8BP24 [cytoplasm] -> H+ [endoplasmic reticulum membrane] + CMP [endoplasmic reticulum membrane] + phosphatidyl-L-serine (1-18:1, 2-16:1) [endoplasmic reticulum membrane] | several | - | G8BP24_TETPH | -
PS synthase (1-18:0, 2-16:1), ER membrane (No1) | CDP-diacylglycerol (1-18:0, 2-16:1) [endoplasmic reticulum membrane] + L-serine [endoplasmic reticulum membrane] + 0.00017921 prot_G8BP24 [cytoplasm] -> H+ [endoplasmic reticulum membrane] + CMP [endoplasmic reticulum membrane] + phosphatidyl-L-serine (1-18:0, 2-16:1) [endoplasmic reticulum membrane] | several | - | G8BP24_TETPH | -
PS synthase (1-16:0, 2-16:1), ER membrane (No1) | CDP-diacylglycerol (1-16:0, 2-16:1) [endoplasmic reticulum membrane] + L-serine [endoplasmic reticulum membrane] + 0.00017921 prot_G8BP24 [cytoplasm] -> H+ [endoplasmic reticulum membrane] + CMP [endoplasmic reticulum membrane] + phosphatidyl-L-serine (1-16:0, 2-16:1) [endoplasmic reticulum membrane] | several | - | G8BP24_TETPH | -
PS synthase (1-16:1, 2-16:1), ER membrane (No1) | CDP-diacylglycerol (1-16:1, 2-16:1) [endoplasmic reticulum membrane] + L-serine [endoplasmic reticulum membrane] + 0.00017921 prot_G8BP24 [cytoplasm] -> H+ [endoplasmic reticulum membrane] + CMP [endoplasmic reticulum membrane] + phosphatidyl-L-serine (1-16:1, 2-16:1) [endoplasmic reticulum membrane] | several | - | G8BP24_TETPH | -
ethanolaminephosphotransferase (1-16:1, 2-16:1), ER membrane | diglyceride (1-16:1, 2-16:1) + CDP-ethanolamine -> H+ + CMP + phosphatidylethanolamine (1-16:1, 2-16:1) | endoplasmic reticulum membrane | 2.7.8.1, 2.7.8.2 | G8BXL8_TETPH | -
PE methyltransferase (1-16:1, 2-16:1), ER membrane (arm) | S-adenosyl-L-methionine + phosphatidylethanolamine (1-16:1, 2-16:1) -> pmet_r_2489 | endoplasmic reticulum membrane | - | G8BUQ4_TETPH or G8BUV1_TETPH or G8BZJ2_TETPH | -
PE methyltransferase (1-16:1, 2-16:1), ER membrane (No1) | 3.9683e-05 prot_G8BUQ4 [cytoplasm] + pmet_r_2489 [endoplasmic reticulum membrane] -> H+ [endoplasmic reticulum membrane] + S-adenosyl-L-homocysteine [endoplasmic reticulum membrane] + phosphatidyl-N-methylethanolamine (1-16:1, 2-16:1) [endoplasmic reticulum membrane] | several | - | G8BUQ4_TETPH | -
phosphatidyl-N-methylethanolamine methyltransferase (1-16:1, 2-16:1), ER membrane (No1) | S-adenosyl-L-methionine [endoplasmic reticulum membrane] + phosphatidyl-N-methylethanolamine (1-16:1, 2-16:1) [endoplasmic reticulum membrane] + 3.9683e-05 prot_G8BUQ4 [cytoplasm] -> H+ [endoplasmic reticulum membrane] + S-adenosyl-L-homocysteine [endoplasmic reticulum membrane] + phosphatidyl-N,N-dimethylethanolamine (1-16:1, 2-16:1) [endoplasmic reticulum membrane] | several | - | G8BUQ4_TETPH | -
phosphatidyl-N,N-dimethylethanolamine methyltransferase (1-16:1, 2-16:1), ER membrane (No1) | S-adenosyl-L-methionine [endoplasmic reticulum membrane] + phosphatidyl-N,N-dimethylethanolamine (1-16:1, 2-16:1) [endoplasmic reticulum membrane] + 3.9683e-05 prot_G8BUQ4 [cytoplasm] -> H+ [endoplasmic reticulum membrane] + S-adenosyl-L-homocysteine [endoplasmic reticulum membrane] + phosphatidylcholine (1-16:1, 2-16:1) [endoplasmic reticulum membrane] | several | - | G8BUQ4_TETPH | -
PE methyltransferase (1-16:1, 2-16:1), ER membrane (No2) | 9.7012e-06 prot_G8BUV1 [cytoplasm] + pmet_r_2489 [endoplasmic reticulum membrane] -> H+ [endoplasmic reticulum membrane] + S-adenosyl-L-homocysteine [endoplasmic reticulum membrane] + phosphatidyl-N-methylethanolamine (1-16:1, 2-16:1) [endoplasmic reticulum membrane] | several | - | G8BUV1_TETPH | -
PE methyltransferase (1-16:1, 2-16:1), ER membrane (No3) | 9.7012e-06 prot_G8BZJ2 [cytoplasm] + pmet_r_2489 [endoplasmic reticulum membrane] -> H+ [endoplasmic reticulum membrane] + S-adenosyl-L-homocysteine [endoplasmic reticulum membrane] + phosphatidyl-N-methylethanolamine (1-16:1, 2-16:1) [endoplasmic reticulum membrane] | several | - | G8BZJ2_TETPH | -
cholinephosphotransferase (1-16:1, 2-16:1), ER membrane | diglyceride (1-16:1, 2-16:1) + CDP-choline -> H+ + CMP + phosphatidylcholine (1-16:1, 2-16:1) | endoplasmic reticulum membrane | 2.7.8.1, 2.7.8.2 | G8BXL8_TETPH | -
1-acyl-sn-glycerol-3-phosphate acyltransferase (1-16:1, 2-18:1), ER membrane (arm) | oleoyl-CoA + 1-acyl-sn-glycerol 3-phosphate (16:1) -> pmet_r_2335 | endoplasmic reticulum membrane | - | G8BQG6_TETPH or G8BUF4_TETPH or G8BPH9_TETPH | -
1-acyl-sn-glycerol-3-phosphate acyltransferase (1-16:1, 2-18:1), ER membrane (No1) | 0.0037037 prot_G8BQG6 [cytoplasm] + pmet_r_2335 [endoplasmic reticulum membrane] -> coenzyme A [endoplasmic reticulum membrane] + phosphatidate (1-16:1, 2-18:1) [endoplasmic reticulum membrane] | several | - | G8BQG6_TETPH | -
1-acyl-sn-glycerol-3-phosphate acyltransferase (1-16:1, 2-18:1), ER membrane (No2) | 0.0037037 prot_G8BUF4 [cytoplasm] + pmet_r_2335 [endoplasmic reticulum membrane] -> coenzyme A [endoplasmic reticulum membrane] + phosphatidate (1-16:1, 2-18:1) [endoplasmic reticulum membrane] | several | - | G8BUF4_TETPH | -
1-acyl-sn-glycerol-3-phosphate acyltransferase (1-16:1, 2-18:1), ER membrane (No3) | 0.0037037 prot_G8BPH9 [cytoplasm] + pmet_r_2335 [endoplasmic reticulum membrane] -> coenzyme A [endoplasmic reticulum membrane] + phosphatidate (1-16:1, 2-18:1) [endoplasmic reticulum membrane] | several | - | G8BPH9_TETPH | -
glycerol-3-phosphate acyltransferase (18:1), ER membrane | oleoyl-CoA + glycerol 3-phosphate -> coenzyme A + 1-acyl-sn-glycerol 3-phosphate (18:1) | endoplasmic reticulum membrane | 2.3.1.15, 2.3.1.42 | G8BZH3_TETPH or G8BYK6_TETPH | -
1-acyl-sn-glycerol-3-phosphate acyltransferase (1-18:1, 2-16:1), ER membrane | palmitoleoyl-CoA(4-) + 1-acyl-sn-glycerol 3-phosphate (18:1) -> coenzyme A + phosphatidate (1-18:1, 2-16:1) | endoplasmic reticulum membrane | 2.3.1.23, 2.3.1.51 | G8BUF4_TETPH | -
1-acyl-sn-glycerol-3-phosphate acyltransferase (1-18:1, 2-18:1), ER membrane (arm) | oleoyl-CoA + 1-acyl-sn-glycerol 3-phosphate (18:1) -> pmet_r_2339 | endoplasmic reticulum membrane | - | G8BQG6_TETPH or G8BUF4_TETPH or G8BPH9_TETPH | -
1-acyl-sn-glycerol-3-phosphate acyltransferase (1-18:1, 2-18:1), ER membrane (No1) | 0.0037037 prot_G8BQG6 [cytoplasm] + pmet_r_2339 [endoplasmic reticulum membrane] -> coenzyme A [endoplasmic reticulum membrane] + phosphatidate (1-18:1, 2-18:1) [endoplasmic reticulum membrane] | several | - | G8BQG6_TETPH | -
1-acyl-sn-glycerol-3-phosphate acyltransferase (1-18:1, 2-18:1), ER membrane (No2) | 0.0037037 prot_G8BUF4 [cytoplasm] + pmet_r_2339 [endoplasmic reticulum membrane] -> coenzyme A [endoplasmic reticulum membrane] + phosphatidate (1-18:1, 2-18:1) [endoplasmic reticulum membrane] | several | - | G8BUF4_TETPH | -
1-acyl-sn-glycerol-3-phosphate acyltransferase (1-18:1, 2-18:1), ER membrane (No3) | 0.0037037 prot_G8BPH9 [cytoplasm] + pmet_r_2339 [endoplasmic reticulum membrane] -> coenzyme A [endoplasmic reticulum membrane] + phosphatidate (1-18:1, 2-18:1) [endoplasmic reticulum membrane] | several | - | G8BPH9_TETPH | -
dihydroxyacetone phosphate acyltransferase (16:1), ER membrane | palmitoleoyl-CoA(4-) + dihydroxyacetone phosphate -> coenzyme A + acylglycerone phosphate (16:1) | endoplasmic reticulum membrane | 2.3.1.15, 2.3.1.42 | G8BZH3_TETPH or G8BYK6_TETPH | -
dihydroxyacetone phosphate acyltransferase (18:1), ER membrane | oleoyl-CoA + dihydroxyacetone phosphate -> coenzyme A + acylglycerone phosphate (18:1) | endoplasmic reticulum membrane | 2.3.1.15, 2.3.1.42 | G8BZH3_TETPH or G8BYK6_TETPH | -
glycerol-3-phosphate acyltransferase (16:0), lipid particle | glycerol 3-phosphate + palmitoyl-CoA -> coenzyme A + 1-acyl-sn-glycerol 3-phosphate (16:0) | lipid particle | 2.3.1.15, 2.3.1.42 | G8BZH3_TETPH or G8BYK6_TETPH | -
1-acyl-sn-glycerol-3-phosphate acyltransferase (1-16:0, 2-18:1), lipid particle (arm) | oleoyl-CoA + 1-acyl-sn-glycerol 3-phosphate (16:0) -> pmet_r_2340 | lipid particle | - | G8BQG6_TETPH or G8BVF0_TETPH or G8BPH9_TETPH or G8BX42_TETPH | -
1-acyl-sn-glycerol-3-phosphate acyltransferase (1-16:0, 2-18:1), lipid particle (No1) | 0.0037037 prot_G8BQG6 [cytoplasm] + pmet_r_2340 [lipid particle] -> coenzyme A [lipid particle] + phosphatidate (1-16:0, 2-18:1) [lipid particle] | several | - | G8BQG6_TETPH | -
1-acyl-sn-glycerol-3-phosphate acyltransferase (1-16:0, 2-18:1), lipid particle (No2) | pmet_r_2340 [lipid particle] + 0.00015579 prot_G8BVF0 [cytoplasm] -> coenzyme A [lipid particle] + phosphatidate (1-16:0, 2-18:1) [lipid particle] | several | - | G8BVF0_TETPH | -
1-acyl-sn-glycerol-3-phosphate acyltransferase (1-16:0, 2-18:1), lipid particle (No3) | 0.0037037 prot_G8BPH9 [cytoplasm] + pmet_r_2340 [lipid particle] -> coenzyme A [lipid particle] + phosphatidate (1-16:0, 2-18:1) [lipid particle] | several | - | G8BPH9_TETPH | -
1-acyl-sn-glycerol-3-phosphate acyltransferase (1-16:0, 2-18:1), lipid particle (No4) | pmet_r_2340 [lipid particle] + 0.0037037 prot_G8BX42 [cytoplasm] -> coenzyme A [lipid particle] + phosphatidate (1-16:0, 2-18:1) [lipid particle] | several | - | G8BX42_TETPH | -
glycerol-3-phosphate acyltransferase (16:1), lipid particle | glycerol 3-phosphate + palmitoleoyl-CoA(4-) -> coenzyme A + 1-acyl-sn-glycerol 3-phosphate (16:1) | lipid particle | 2.3.1.15, 2.3.1.42 | G8BZH3_TETPH or G8BYK6_TETPH | -
1-acyl-sn-glycerol-3-phosphate acyltransferase (1-16:1, 2-18:1), lipid particle (arm) | oleoyl-CoA + 1-acyl-sn-glycerol 3-phosphate (16:1) -> pmet_r_2341 | lipid particle | - | G8BQG6_TETPH or G8BVF0_TETPH or G8BPH9_TETPH or G8BX42_TETPH | -
1-acyl-sn-glycerol-3-phosphate acyltransferase (1-16:1, 2-18:1), lipid particle (No1) | 0.0037037 prot_G8BQG6 [cytoplasm] + pmet_r_2341 [lipid particle] -> coenzyme A [lipid particle] + phosphatidate (1-16:1, 2-18:1) [lipid particle] | several | - | G8BQG6_TETPH | -
1-acyl-sn-glycerol-3-phosphate acyltransferase (1-16:1, 2-18:1), lipid particle (No2) | 0.00015579 prot_G8BVF0 [cytoplasm] + pmet_r_2341 [lipid particle] -> coenzyme A [lipid particle] + phosphatidate (1-16:1, 2-18:1) [lipid particle] | several | - | G8BVF0_TETPH | -
1-acyl-sn-glycerol-3-phosphate acyltransferase (1-16:1, 2-18:1), lipid particle (No3) | 0.0037037 prot_G8BPH9 [cytoplasm] + pmet_r_2341 [lipid particle] -> coenzyme A [lipid particle] + phosphatidate (1-16:1, 2-18:1) [lipid particle] | several | - | G8BPH9_TETPH | -
1-acyl-sn-glycerol-3-phosphate acyltransferase (1-16:1, 2-18:1), lipid particle (No4) | 0.0037037 prot_G8BX42 [cytoplasm] + pmet_r_2341 [lipid particle] -> coenzyme A [lipid particle] + phosphatidate (1-16:1, 2-18:1) [lipid particle] | several | - | G8BX42_TETPH | -
glycerol-3-phosphate acyltransferase (18:0), lipid particle | glycerol 3-phosphate + stearoyl-CoA -> coenzyme A + 1-acyl-sn-glycerol 3-phosphate (18:0) | lipid particle | 2.3.1.15, 2.3.1.42 | G8BZH3_TETPH or G8BYK6_TETPH | -
1-acyl-sn-glycerol-3-phosphate acyltransferase (1-18:0, 2-18:1), lipid particle (arm) | oleoyl-CoA + 1-acyl-sn-glycerol 3-phosphate (18:0) -> pmet_r_2342 | lipid particle | - | G8BQG6_TETPH or G8BVF0_TETPH or G8BPH9_TETPH or G8BX42_TETPH | -
1-acyl-sn-glycerol-3-phosphate acyltransferase (1-18:0, 2-18:1), lipid particle (No1) | 0.0037037 prot_G8BQG6 [cytoplasm] + pmet_r_2342 [lipid particle] -> coenzyme A [lipid particle] + phosphatidate (1-18:0, 2-18:1) [lipid particle] | several | - | G8BQG6_TETPH | -
1-acyl-sn-glycerol-3-phosphate acyltransferase (1-18:0, 2-18:1), lipid particle (No2) | 0.00015579 prot_G8BVF0 [cytoplasm] + pmet_r_2342 [lipid particle] -> coenzyme A [lipid particle] + phosphatidate (1-18:0, 2-18:1) [lipid particle] | several | - | G8BVF0_TETPH | -
1-acyl-sn-glycerol-3-phosphate acyltransferase (1-18:0, 2-18:1), lipid particle (No3) | 0.0037037 prot_G8BPH9 [cytoplasm] + pmet_r_2342 [lipid particle] -> coenzyme A [lipid particle] + phosphatidate (1-18:0, 2-18:1) [lipid particle] | several | - | G8BPH9_TETPH | -
1-acyl-sn-glycerol-3-phosphate acyltransferase (1-18:0, 2-18:1), lipid particle (No4) | 0.0037037 prot_G8BX42 [cytoplasm] + pmet_r_2342 [lipid particle] -> coenzyme A [lipid particle] + phosphatidate (1-18:0, 2-18:1) [lipid particle] | several | - | G8BX42_TETPH | -
glycerol-3-phosphate acyltransferase (18:1), lipid particle | glycerol 3-phosphate + oleoyl-CoA -> coenzyme A + 1-acyl-sn-glycerol 3-phosphate (18:1) | lipid particle | 2.3.1.15, 2.3.1.42 | G8BZH3_TETPH or G8BYK6_TETPH | -
1-acyl-sn-glycerol-3-phosphate acyltransferase (1-18:1, 2-18:1), lipid particle (arm) | oleoyl-CoA + 1-acyl-sn-glycerol 3-phosphate (18:1) -> pmet_r_2343 | lipid particle | - | G8BQG6_TETPH or G8BVF0_TETPH or G8BPH9_TETPH or G8BX42_TETPH | -
1-acyl-sn-glycerol-3-phosphate acyltransferase (1-18:1, 2-18:1), lipid particle (No1) | 0.0037037 prot_G8BQG6 [cytoplasm] + pmet_r_2343 [lipid particle] -> coenzyme A [lipid particle] + phosphatidate (1-18:1, 2-18:1) [lipid particle] | several | - | G8BQG6_TETPH | -
1-acyl-sn-glycerol-3-phosphate acyltransferase (1-18:1, 2-18:1), lipid particle (No2) | 0.00015579 prot_G8BVF0 [cytoplasm] + pmet_r_2343 [lipid particle] -> coenzyme A [lipid particle] + phosphatidate (1-18:1, 2-18:1) [lipid particle] | several | - | G8BVF0_TETPH | -
1-acyl-sn-glycerol-3-phosphate acyltransferase (1-18:1, 2-18:1), lipid particle (No3) | 0.0037037 prot_G8BPH9 [cytoplasm] + pmet_r_2343 [lipid particle] -> coenzyme A [lipid particle] + phosphatidate (1-18:1, 2-18:1) [lipid particle] | several | - | G8BPH9_TETPH | -
1-acyl-sn-glycerol-3-phosphate acyltransferase (1-18:1, 2-18:1), lipid particle (No4) | 0.0037037 prot_G8BX42 [cytoplasm] + pmet_r_2343 [lipid particle] -> coenzyme A [lipid particle] + phosphatidate (1-18:1, 2-18:1) [lipid particle] | several | - | G8BX42_TETPH | -
dihydroxyacetone phosphate acyltransferase (16:0), lipid particle | dihydroxyacetone phosphate + palmitoyl-CoA -> coenzyme A + acylglycerone phosphate (16:0) | lipid particle | 2.3.1.15, 2.3.1.42 | G8BZH3_TETPH or G8BYK6_TETPH | -
dihydroxyacetone phosphate acyltransferase (16:1), lipid particle | dihydroxyacetone phosphate + palmitoleoyl-CoA(4-) -> coenzyme A + acylglycerone phosphate (16:1) | lipid particle | 2.3.1.15, 2.3.1.42 | G8BZH3_TETPH or G8BYK6_TETPH | -
dihydroxyacetone phosphate acyltransferase (18:0), lipid particle | dihydroxyacetone phosphate + stearoyl-CoA -> coenzyme A + acylglycerone phosphate (18:0) | lipid particle | 2.3.1.15, 2.3.1.42 | G8BZH3_TETPH or G8BYK6_TETPH | -
dihydroxyacetone phosphate acyltransferase (18:1), lipid particle | dihydroxyacetone phosphate + oleoyl-CoA -> coenzyme A + acylglycerone phosphate (18:1) | lipid particle | 2.3.1.15, 2.3.1.42 | G8BZH3_TETPH or G8BYK6_TETPH | -
DGPP phosphatase (1-16:0, 2-16:1), vacuolar membrane | H2O + 1,2-diacylglycerol 3-diphosphate (1-16:0, 2-16:1) -> phosphatidate (1-16:0, 2-16:1) + phosphate + H+ | vacuolar membrane | 3.1.3.4, 3.1.3.81 | G8BSJ4_TETPH | -
PA phosphatase (1-16:0, 2-16:1), vacuolar membrane | phosphatidate (1-16:0, 2-16:1) + H2O -> phosphate + diglyceride (1-16:0, 2-16:1) | vacuolar membrane | 3.1.3.4, 3.1.3.81 | G8BSJ4_TETPH | -
DGPP phosphatase (1-16:1, 2-16:1), vacuolar membrane | H2O + 1,2-diacylglycerol 3-diphosphate (1-16:1, 2-16:1) -> phosphate + phosphatidate (1-16:1, 2-16:1) + H+ | vacuolar membrane | 3.1.3.4, 3.1.3.81 | G8BSJ4_TETPH | -
PA phosphatase (1-16:1, 2-16:1), vacuolar membrane | H2O + phosphatidate (1-16:1, 2-16:1) -> phosphate + diglyceride (1-16:1, 2-16:1) | vacuolar membrane | 3.1.3.4, 3.1.3.81 | G8BSJ4_TETPH | -
DGPP phosphatase (1-18:0, 2-16:1), vacuolar membrane | H2O + 1,2-diacylglycerol 3-diphosphate (1-18:0, 2-16:1) -> phosphate + phosphatidate (1-18:0, 2-16:1) + H+ | vacuolar membrane | 3.1.3.4, 3.1.3.81 | G8BSJ4_TETPH | -
PA phosphatase (1-18:0, 2-16:1), vacuolar membrane | H2O + phosphatidate (1-18:0, 2-16:1) -> phosphate + diglyceride (1-18:0, 2-16:1) | vacuolar membrane | 3.1.3.4, 3.1.3.81 | G8BSJ4_TETPH | -
DGPP phosphatase (1-18:1, 2-16:1), vacuolar membrane | H2O + 1,2-diacylglycerol 3-diphosphate (1-18:1, 2-16:1) -> phosphate + phosphatidate (1-18:1, 2-16:1) + H+ | vacuolar membrane | 3.1.3.4, 3.1.3.81 | G8BSJ4_TETPH | -
PA phosphatase (1-18:1, 2-16:1), vacuolar membrane | H2O + phosphatidate (1-18:1, 2-16:1) -> phosphate + diglyceride (1-18:1, 2-16:1) | vacuolar membrane | 3.1.3.4, 3.1.3.81 | G8BSJ4_TETPH | -
DGPP phosphatase (1-16:0, 2-18:1), vacuolar membrane | H2O + 1,2-diacylglycerol 3-diphosphate (1-16:0, 2-18:1) -> phosphate + phosphatidate (1-16:0, 2-18:1) + H+ | vacuolar membrane | 3.1.3.4, 3.1.3.81 | G8BSJ4_TETPH | -
PA phosphatase (1-16:0, 2-18:1), vacuolar membrane | H2O + phosphatidate (1-16:0, 2-18:1) -> phosphate + diglyceride (1-16:0, 2-18:1) | vacuolar membrane | 3.1.3.4, 3.1.3.81 | G8BSJ4_TETPH | -
DGPP phosphatase (1-16:1, 2-18:1), vacuolar membrane | H2O + 1,2-diacylglycerol 3-diphosphate (1-16:1, 2-18:1) -> phosphate + phosphatidate (1-16:1, 2-18:1) + H+ | vacuolar membrane | 3.1.3.4, 3.1.3.81 | G8BSJ4_TETPH | -
PA phosphatase (1-16:1, 2-18:1), vacuolar membrane | H2O + phosphatidate (1-16:1, 2-18:1) -> phosphate + diglyceride (1-16:1, 2-18:1) | vacuolar membrane | 3.1.3.4, 3.1.3.81 | G8BSJ4_TETPH | -
DGPP phosphatase (1-18:0, 2-18:1), vacuolar membrane | H2O + 1,2-diacylglycerol 3-diphosphate (1-18:0, 2-18:1) -> phosphate + phosphatidate (1-18:0, 2-18:1) + H+ | vacuolar membrane | 3.1.3.4, 3.1.3.81 | G8BSJ4_TETPH | -
PA phosphatase (1-18:0, 2-18:1), vacuolar membrane | H2O + phosphatidate (1-18:0, 2-18:1) -> phosphate + diglyceride (1-18:0, 2-18:1) | vacuolar membrane | 3.1.3.4, 3.1.3.81 | G8BSJ4_TETPH | -
DGPP phosphatase (1-18:1, 2-18:1), vacuolar membrane | H2O + 1,2-diacylglycerol 3-diphosphate (1-18:1, 2-18:1) -> phosphate + phosphatidate (1-18:1, 2-18:1) + H+ | vacuolar membrane | 3.1.3.4, 3.1.3.81 | G8BSJ4_TETPH | -
PA phosphatase (1-18:1, 2-18:1), vacuolar membrane | H2O + phosphatidate (1-18:1, 2-18:1) -> phosphate + diglyceride (1-18:1, 2-18:1) | vacuolar membrane | 3.1.3.4, 3.1.3.81 | G8BSJ4_TETPH | -
lysoPA phosphatase (16:0), vacuolar membrane | H2O + 1-acyl-sn-glycerol 3-phosphate (16:0) -> phosphate + 1-monoglyceride (16:0) | vacuolar membrane | 3.1.3.4, 3.1.3.81 | G8BSJ4_TETPH | -
lysoPA phosphatase (16:1), vacuolar membrane | H2O + 1-acyl-sn-glycerol 3-phosphate (16:1) -> phosphate + 1-monoglyceride (16:1) | vacuolar membrane | 3.1.3.4, 3.1.3.81 | G8BSJ4_TETPH | -
lysoPA phosphatase (18:0), vacuolar membrane | H2O + 1-acyl-sn-glycerol 3-phosphate (18:0) -> phosphate + 1-monoglyceride (18:0) | vacuolar membrane | 3.1.3.4, 3.1.3.81 | G8BSJ4_TETPH | -
lysoPA phosphatase (18:1), vacuolar membrane | H2O + 1-acyl-sn-glycerol 3-phosphate (18:1) -> phosphate + 1-monoglyceride (18:1) | vacuolar membrane | 3.1.3.4, 3.1.3.81 | G8BSJ4_TETPH | -
2-deoxy-D-arabino-heptulosonate 7-phosphate synthetase (arm) | D-erythrose 4-phosphate + H2O + phosphoenolpyruvate -> pmet_r_0020 | mitochondrion | - | G8C0G7_TETPH or G8BPJ8_TETPH | -
2-deoxy-D-arabino-heptulosonate 7-phosphate synthetase (No1) | pmet_r_0020 [mitochondrion] + 2.3742e-05 prot_G8C0G7 [cytoplasm] -> 7-phospho-2-dehydro-3-deoxy-D-arabino-heptonic acid [mitochondrion] + phosphate [mitochondrion] | several | - | G8C0G7_TETPH | -
2-deoxy-D-arabino-heptulosonate 7-phosphate synthetase (No2) | pmet_r_0020 [mitochondrion] + 2.3742e-05 prot_G8BPJ8 [cytoplasm] -> 7-phospho-2-dehydro-3-deoxy-D-arabino-heptonic acid [mitochondrion] + phosphate [mitochondrion] | several | - | G8BPJ8_TETPH | -
2-hexaprenyl-6-methoxyphenol monooxygenase (No1) | 2-hexaprenyl-6-methoxyphenol [mitochondrion] + oxygen [mitochondrion] + 5.6689e-06 prot_G8BMM4 [cytoplasm] + 5.6689e-06 prot_G8BQ17 [cytoplasm] + 5.6689e-06 prot_G8BQW1 [cytoplasm] + 5.6689e-06 prot_G8BRK1 [cytoplasm] + 5.6689e-06 prot_G8BTN4 [cytoplasm] + 5.6689e-06 prot_G8BUJ3 [cytoplasm] + 5.6689e-06 prot_G8C171 [cytoplasm] -> 2-hexaprenyl-6-methoxy-1,4-benzoquinone [mitochondrion] + H2O [mitochondrion] | several | - | G8BRK1_TETPH and G8C171_TETPH and G8BQ17_TETPH and G8BUJ3_TETPH and G8BQW1_TETPH and G8BMM4_TETPH and G8BTN4_TETPH | -
2-hexaprenyl-6-methoxy-1,4-benzoquinone methyltransferase (No1) | 2-hexaprenyl-6-methoxy-1,4-benzoquinone [mitochondrion] + S-adenosyl-L-methionine [mitochondrion] + 3.9683e-05 prot_G8BMM4 [cytoplasm] + 3.9683e-05 prot_G8BQ17 [cytoplasm] + 3.9683e-05 prot_G8BQW1 [cytoplasm] + 3.9683e-05 prot_G8BRK1 [cytoplasm] + 3.9683e-05 prot_G8BTN4 [cytoplasm] + 3.9683e-05 prot_G8BUJ3 [cytoplasm] + 3.9683e-05 prot_G8C171 [cytoplasm] -> 2-hexaprenyl-6-methoxy-3-methyl-1,4-benzoquinone [mitochondrion] + H+ [mitochondrion] + S-adenosyl-L-homocysteine [mitochondrion] | several | - | G8BRK1_TETPH and G8C171_TETPH and G8BQ17_TETPH and G8BUJ3_TETPH and G8BQW1_TETPH and G8BMM4_TETPH and G8BTN4_TETPH | -
quinone oxidoreductase (No1) | 2-hexaprenyl-6-methoxy-3-methyl-1,4-benzoquinone [mitochondrion] + H+ [mitochondrion] + NADH [mitochondrion] + oxygen [mitochondrion] + 0.00020425 prot_G8BMM4 [cytoplasm] + 0.00020425 prot_G8BQ17 [cytoplasm] + 0.00020425 prot_G8BQW1 [cytoplasm] + 0.00020425 prot_G8BRK1 [cytoplasm] + 0.00020425 prot_G8BTN4 [cytoplasm] + 0.00020425 prot_G8BUJ3 [cytoplasm] + 0.00020425 prot_G8C171 [cytoplasm] -> 2-hexaprenyl-5-hydroxy-6-methoxy-3-methyl-1,4-benzoquinone [mitochondrion] + H2O [mitochondrion] + NAD [mitochondrion] | several | - | G8BRK1_TETPH and G8C171_TETPH and G8BQ17_TETPH and G8BUJ3_TETPH and G8BQW1_TETPH and G8BMM4_TETPH and G8BTN4_TETPH | -
hexaprenyldihydroxybenzoate methyltransferase (No1) | 2-hexaprenyl-5-hydroxy-6-methoxy-3-methyl-1,4-benzoquinone [mitochondrion] + H+ [mitochondrion] + S-adenosyl-L-methionine [mitochondrion] + 3.9683e-05 prot_G8BMM4 [cytoplasm] + 3.9683e-05 prot_G8BQ17 [cytoplasm] + 3.9683e-05 prot_G8BQW1 [cytoplasm] + 3.9683e-05 prot_G8BRK1 [cytoplasm] + 3.9683e-05 prot_G8BTN4 [cytoplasm] + 3.9683e-05 prot_G8BUJ3 [cytoplasm] + 3.9683e-05 prot_G8C171 [cytoplasm] -> S-adenosyl-L-homocysteine [mitochondrion] + ubiquinol-6 [mitochondrion] | several | - | G8BRK1_TETPH and G8C171_TETPH and G8BQ17_TETPH and G8BUJ3_TETPH and G8BQW1_TETPH and G8BMM4_TETPH and G8BTN4_TETPH | -
2-oxo-4-methyl-3-carboxypentanoate decarboxylation (arm) | (2S)-2-isopropyl-3-oxosuccinate + H+ -> pmet_r_0030 | mitochondrion | - | G8BQ96_TETPH or G8BQZ4_TETPH | -
2-oxo-4-methyl-3-carboxypentanoate decarboxylation (No1) | 2.2474e-07 prot_G8BQ96 [cytoplasm] + pmet_r_0030 [mitochondrion] -> 4-methyl-2-oxopentanoate [mitochondrion] + carbon dioxide [mitochondrion] | several | - | G8BQ96_TETPH | -
2-oxo-4-methyl-3-carboxypentanoate decarboxylation (No2) | 2.2474e-07 prot_G8BQZ4 [cytoplasm] + pmet_r_0030 [mitochondrion] -> 4-methyl-2-oxopentanoate [mitochondrion] + carbon dioxide [mitochondrion] | several | - | G8BQZ4_TETPH | -
acetyl-CoA synthetase nuclear (arm) | acetate + ATP + coenzyme A -> pmet_r_0114 | nucleus | - | G8BMU0_TETPH or G8C0X5_TETPH | -
acetyl-CoA synthetase nuclear (No1) | 4.1708e-06 prot_G8BMU0 [cytoplasm] + pmet_r_0114 [nucleus] -> acetyl-CoA [nucleus] + AMP [nucleus] + diphosphate [nucleus] | several | - | G8BMU0_TETPH | -
acetyl-CoA synthetase nuclear (No2) | 4.1708e-06 prot_G8C0X5 [cytoplasm] + pmet_r_0114 [nucleus] -> acetyl-CoA [nucleus] + AMP [nucleus] + diphosphate [nucleus] | several | - | G8C0X5_TETPH | -
adenylate kinase (arm) | AMP + ATP -> pmet_r_0148 | cytoplasm | - | G8BUJ0_TETPH or G8BZZ1_TETPH | -
adenylate kinase (No1) | pmet_r_0148 + 5.5556e-06 prot_G8BUJ0 -> 2 ADP | cytoplasm | - | G8BUJ0_TETPH | -
adenylate kinase (No2) | pmet_r_0148 + 5.5556e-06 prot_G8BZZ1 -> 2 ADP | cytoplasm | - | G8BZZ1_TETPH | -
aldehyde dehydrogenase (2-phenylethanol, NAD) (arm) | H+ + NADH + phenylacetaldehyde -> pmet_r_0169 | cytoplasm | - | G8BUJ2_TETPH or G8BW83_TETPH or G8C0D3_TETPH | -
aldehyde dehydrogenase (2-phenylethanol, NAD) (No1) | 8.0515e-06 prot_G8BUJ2 + pmet_r_0169 -> 2-phenylethanol + NAD | cytoplasm | - | G8BUJ2_TETPH | -
aldehyde dehydrogenase (2-phenylethanol, NAD) (No2) | 8.0515e-06 prot_G8BW83 + pmet_r_0169 -> 2-phenylethanol + NAD | cytoplasm | - | G8BW83_TETPH | -
aldehyde dehydrogenase (2-phenylethanol, NAD) (No3) | 8.0515e-06 prot_G8C0D3 + pmet_r_0169 -> 2-phenylethanol + NAD | cytoplasm | - | G8C0D3_TETPH | -
catalase (arm) | 2 hydrogen peroxide -> pmet_r_0255 | cytoplasm | - | G8C2G3_TETPH or G8C0A9_TETPH or G8BYJ8_TETPH | -
catalase (No1) | pmet_r_0255 + 2.2222e-09 prot_G8C2G3 -> 2 H2O + oxygen | cytoplasm | - | G8C2G3_TETPH | -
catalase (No2) | pmet_r_0255 + 2.2222e-09 prot_G8C0A9 -> 2 H2O + oxygen | cytoplasm | - | G8C0A9_TETPH | -
catalase (No3) | pmet_r_0255 + 2.2222e-09 prot_G8BYJ8 -> 2 H2O + oxygen | cytoplasm | - | G8BYJ8_TETPH | -
catalase (No1) | 2 hydrogen peroxide [peroxisome] + 2.2222e-09 prot_G8BRE9 [cytoplasm] -> 2 H2O [peroxisome] + oxygen [peroxisome] | several | - | G8BRE9_TETPH | -
formaldehyde dehydrogenase (No1) | formaldehyde + glutathione + NAD + 3.1458e-06 prot_G8BUJ2 -> H+ + NADH + S-formylglutathione | cytoplasm | - | G8BUJ2_TETPH | -
glycogen phosphorylase (No1) | glycogen + phosphate + 5.5006e-06 prot_G8BT01 -> D-glucose 1-phosphate | cytoplasm | - | G8BT01_TETPH | -
hexokinase (D-fructose:ATP) (arm) | ATP + D-fructose -> pmet_r_0533 | cytoplasm | - | G8BPA7_TETPH or G8BWD5_TETPH | -
hexokinase (D-fructose:ATP) (No1) | pmet_r_0533 + 4.9781e-06 prot_G8BPA7 -> ADP + D-fructose 6-phosphate + H+ | cytoplasm | - | G8BPA7_TETPH | -
hexokinase (D-fructose:ATP) (No2) | pmet_r_0533 + 4.9781e-06 prot_G8BWD5 -> ADP + D-fructose 6-phosphate + H+ | cytoplasm | - | G8BWD5_TETPH | -
hexokinase (D-mannose:ATP) (arm) | ATP + D-mannose -> pmet_r_0535 | cytoplasm | - | G8BPA7_TETPH or G8BWD5_TETPH | -
hexokinase (D-mannose:ATP) (No1) | 4.9781e-06 prot_G8BPA7 + pmet_r_0535 -> ADP + D-mannose 6-phosphate + H+ | cytoplasm | - | G8BPA7_TETPH | -
hexokinase (D-mannose:ATP) (No2) | 4.9781e-06 prot_G8BWD5 + pmet_r_0535 -> ADP + D-mannose 6-phosphate + H+ | cytoplasm | - | G8BWD5_TETPH | -
isocitrate dehydrogenase (NADP+), peroxisomal (arm) | isocitrate + NADP(+) -> pmet_r_0661 | peroxisome | - | G8BPV7_TETPH or G8BPG2_TETPH | -
isocitrate dehydrogenase (NADP+), peroxisomal (No1) | 4.7646e-06 prot_G8BPV7 [cytoplasm] + pmet_r_0661 [peroxisome] -> 2-oxoglutarate [peroxisome] + carbon dioxide [peroxisome] + NADPH [peroxisome] | several | - | G8BPV7_TETPH | -
isocitrate dehydrogenase (NADP+), peroxisomal (No2) | 4.7646e-06 prot_G8BPG2 [cytoplasm] + pmet_r_0661 [peroxisome] -> 2-oxoglutarate [peroxisome] + carbon dioxide [peroxisome] + NADPH [peroxisome] | several | - | G8BPG2_TETPH | -
L-hydroxyproline reductase (NADP) (No1) | 1-pyrroline-3-hydroxy-5-carboxylic acid + 2 H+ + NADPH + 4.0026e-07 prot_G8BY27 -> L-proline + NADP(+) | cytoplasm | - | G8BY27_TETPH | -
L-threonine deaminase (No1) | L-threonine [mitochondrion] + 9.6787e-07 prot_G8BUK8 [cytoplasm] -> 2-oxobutanoate [mitochondrion] + ammonium [mitochondrion] | several | - | G8BUK8_TETPH | -
lanosterol synthase (No1) | (S)-2,3-epoxysqualene + 7.6947e-07 prot_G8BTH8 -> lanosterol | cytoplasm | - | G8BTH8_TETPH | -
cytochrome P450 lanosterol 14-alpha-demethylase (NADP) (No1) | 2 H+ + lanosterol + 3 NADPH + 3 oxygen + 8.1699e-05 prot_G8BST6 + 8.1699e-05 prot_G8BTS8 -> 4,4-dimethyl-5alpha-cholesta-8,14,24-trien-3beta-ol + formate + 4 H2O + 3 NADP(+) | cytoplasm | - | G8BST6_TETPH and G8BTS8_TETPH | -
C-14 sterol reductase | 4,4-dimethyl-5alpha-cholesta-8,14,24-trien-3beta-ol + H+ + NADPH -> 14-demethyllanosterol + NADP(+) | cytoplasm | 1.3.1.70 | G8C292_TETPH | -
nucleoside diphosphate kinase (No1) | ATP + dADP + 1.3323e-07 prot_G8BRN2 -> ADP + dATP | cytoplasm | - | G8BRN2_TETPH | -
nucleoside diphosphate kinase (No1) | ATP + dCDP + 1.3323e-07 prot_G8BRN2 -> ADP + dCTP | cytoplasm | - | G8BRN2_TETPH | -
nucleoside diphosphate kinase (No1) | ATP + dGDP + 1.3323e-07 prot_G8BRN2 -> ADP + dGTP | cytoplasm | - | G8BRN2_TETPH | -
nucleoside diphosphate kinase (No1) | ATP + dTDP + 2.0886e-05 prot_G8BRN2 -> ADP + dTTP | cytoplasm | - | G8BRN2_TETPH | -
nucleoside diphosphate kinase (No1) | ATP + GDP + 1.3323e-07 prot_G8BRN2 -> ADP + GTP | cytoplasm | - | G8BRN2_TETPH | -
nucleoside diphosphate kinase (No1) | ATP + IDP + 1.3323e-07 prot_G8BRN2 -> ADP + ITP | cytoplasm | - | G8BRN2_TETPH | -
nucleoside-diphosphate kinase (ATP:UDP) (No1) | ATP + UDP + 1.3323e-07 prot_G8BRN2 -> ADP + UTP | cytoplasm | - | G8BRN2_TETPH | -
porphobilinogen synthase (No1) | 2 5-aminolevulinate + 1.7253e-05 prot_G8BQN6 -> H+ + 2 H2O + porphobilinogen | cytoplasm | - | G8BQN6_TETPH | -
hydroxymethylbilane synthase | H2O + 4 porphobilinogen -> 4 ammonium + preuroporphyrinogen | cytoplasm | 2.5.1.61 | G8BZZ5_TETPH | -
uroporphyrinogen-III synthase | preuroporphyrinogen -> H2O + uroporphyrinogen III | cytoplasm | 4.2.1.75 | G8BVG8_TETPH | -
uroporphyrinogen decarboxylase (uroporphyrinogen III) (No1) | 4 H+ + uroporphyrinogen III + 0.00087627 prot_G8C0I4 -> 4 carbon dioxide + coproporphyrinogen III | cytoplasm | - | G8C0I4_TETPH | -
coproporphyrinogen oxidase (O2 required) | coproporphyrinogen III + 2 H+ + oxygen -> 2 carbon dioxide + 2 H2O + protoporphyrinogen | cytoplasm | 1.3.3.3 | G8BNJ5_TETPH | -